thio-molybdenum cofactor biosynthesis

Organism: Zea mays CML247
Source: MaizeGDB_E2P2_CML247 E2P2 pathway table (computationally predicted pathway/genome database)

Identifier: PWY-5963
Synonyms: molybdenum cofactor (sulfide) biosynthesis
Pathway class: Cofactor, Carrier, and Vitamin Biosynthesis
Linked pathways: MoO2-molybdopterin cofactor -> molybdenum cofactor biosynthesis
Evidence in the reference record: experimental
References: PMID 11553608

Summary (from the reference record of this pathway):
General Background The transition element molybdenum (Mo) has been long known as an essential micronutrient across the kingdoms of plants, animals, fungi and bacteria. However, molybdate itself is catalytically inactive and, with the exception of bacterial nitrogenase, needs to be activated through complexation by a special cofactor. This molybdenum cofactor (moco) consists of a unique tricyclic pterin compound (molybdopterin) containing a Mo-binding and -coordinating dithiolene group. Moco finally binds to diverse apoproteins and confers activity to the resulting holoproteins ubiquitously involved in essential redox reactions in the global C-, N-, and S-cycles [PMID 11848841] [PMID 16307306]. Although molybdenum enzymes are found in all organism kingdoms only four enzymes have been reported in plants so far [PMID 12147719]. However, the importance of those enzymes is highlighted by the fact that unavailability of Mo, hence failure to complement the apoproteins with moco is lethal for the organism. Moco enzymes in plants are subdivided into two classes, assimilatory nitrate reductase (NADH) [PMID 3393528] and sulfite oxidase [PMID 11598126] originating from the dioxo-form of moco and xanthine dehydrogenase [PMID 14726515] and aldehyde oxidase / indole-3-acetaldehyde oxidase / abscisic aldehyde oxidase [PMID 11050171] that require the addition of a terminal inorganic sulfur to the Mo center (sulfo-form of moco) for enzymatic activity. The chemical nature and biosynthesis of moco has been investigated in detail in bacteria, e.g. [PMID 7836363, 8514783, 8514782, 1587808, 14761975]. The group of R.R. Mendel (TU Braunschweig) has considerably contributed to the corresponding research in plants which results have been summarized in several excellent reviews [PMID 16669776, 16784786, 12147719, 16234918, 9421926]. About This Pathway Plant enzymes such as aldehyde oxidase (AO) and xanthine dehydrogenase (XDH) depend on the sulfo-form of molybdenum cofactor (moco). The so called maturation of moco involves the addition of sulfur to the Mo center catalyzed by the moco sulfurase (ABA3) [PMID 11553608, 15561708]. This enzyme again is a two-domain protein that generates an enzyme-bound persulfide intermediate (ABA3-NifS domain) whereas the C-terminal domain is probably involved in recognizing target enzymes and posttranslational activation of ABA3 [PMID 11553608]. However, whether the sulfuration of moco is carried out before or after the insertion into the apoenzyme remains to be investigated.

Reactions in order:
1. MoO2-molybdopterin cofactor + L-cysteine + a reduced two electron carrier => thio-molybdenum cofactor + L-alanine + H2O + an oxidized electron carrier (EC 2.8.1.9; RXN-8351)
   enzyme: molybdenum cofactor sulfurtransferase, encoded by Zm00023ab031740, Zm00023ab038870, Zm00023ab060520, Zm00023ab107950, Zm00023ab107960, Zm00023ab107980, Zm00023ab174110, Zm00023ab204140, Zm00023ab282810, Zm00023ab306370, Zm00023ab355740, Zm00023ab400710

Genes (12): Zm00023ab031740, Zm00023ab038870, Zm00023ab060520, Zm00023ab107950, Zm00023ab107960, Zm00023ab107980, Zm00023ab174110, Zm00023ab204140, Zm00023ab282810, Zm00023ab306370, Zm00023ab355740, Zm00023ab400710
